CDP-diacylglycerol biosynthesis in Zemynaea arenosa

Class: Phospholipid metabolism. Proteins placed by automatic annotation (unreviewed entries).

Sub-pathway: CDP-diacylglycerol from sn-glycerol 3-phosphate
Step 3 of 3: phosphatidate cytidylyltransferase (EC 2.7.7.41). Genes: E4L96_06720 (A0A4Y9SGU8)
  a 1,2-diacyl-sn-glycero-3-phosphate + CTP + H(+) = a CDP-1,2-diacyl-sn-glycerol + diphosphate [RHEA:16229]
